Organism: Psychrobacillus psychrotolerans. Proteins placed by automatic annotation (unreviewed entries).

Sub-pathway: AMP from ADP
Step 1 of 1: adenylate kinase (EC 2.7.4.3). Genes: adk (SAMN05421670_3173, A0A1I6A9A6)
  AMP + ATP = 2 ADP [RHEA:12973]

Sub-pathway: AMP from adenine
Step 1 of 1: adenine phosphoribosyltransferase (EC 2.4.2.7). Genes: apt (SAMN05421670_2307, A0A1I5YWN2)
  AMP + diphosphate = 5-phospho-alpha-D-ribose 1-diphosphate + adenine [RHEA:16609]

Pathway: AMP biosynthesis via salvage pathway (purine metabolism) in Psychrobacillus psychrotolerans.
